# Degradation of flavonoids - Spirosoma foliorum
KEGG pathway sfol00946
Organism: Spirosoma foliorum (Prokaryotes > Bacteria > Bacteroidota > Spirosoma)
Genes are placed on KEGG's reference pathway by orthology. The organism may not use every step.
Class: Metabolism > Biosynthesis of other secondary metabolites

Flavonoids are polyphenolic compounds with the C6-C3-C6 skeleton structure. Natural flavonoids, including their O-glycoside and C-glycoside forms, are synthesized as plant secondary metabolites and thus ubiquitously found in foods of plant origin. Because of the potential health benefits of dietary flavonoids, there has been much interest in characterizing the involvement of gut microbiome and identifying key metabolites and their interactions. For example, equol metabolized from soy products is known to have estrogenic activity.

## Reactions
  Daidzin => Daidzein. Daidzin + H2O <=> Daidzein + beta-D-Glucose (R13051, EC 3.2.1.21). Catalysed by beta-glucosidase: H3H32_05155; beta-glucosidase: H3H32_10175.
  Genistin => Genistein. Genistin + H2O <=> Genistein + beta-D-Glucose (R13052, EC 3.2.1.21). Catalysed by beta-glucosidase: H3H32_05155; beta-glucosidase: H3H32_10175.
  Rutin => Isoquercitrin. Rutin + H2O <=> Isoquercitrin + beta-L-Rhamnose (R13063, EC 3.2.1.40). Catalysed by alpha-L-rhamnosidase: H3H32_00190, H3H32_09805, H3H32_28850, H3H32_35330.
  Isoquercitrin => Quercetin. Isoquercitrin + H2O <=> Quercetin + beta-D-Glucose (R13065, EC 3.2.1.21). Catalysed by beta-glucosidase: H3H32_05155; beta-glucosidase: H3H32_10175.
  Naringin => Naringenin 7-O-beta-D-glucoside. Naringin + H2O <=> Naringenin 7-O-beta-D-glucoside + beta-L-Rhamnose (R13064, EC 3.2.1.40). Catalysed by alpha-L-rhamnosidase: H3H32_00190, H3H32_09805, H3H32_28850, H3H32_35330.
  Naringenin 7-O-beta-D-glucoside => Naringenin. Naringenin 7-O-beta-D-glucoside + H2O <=> Naringenin + beta-D-Glucose (R13081, EC 3.2.1.21). Catalysed by beta-glucosidase: H3H32_05155; beta-glucosidase: H3H32_10175.
